Organism: Ricinus communis
Source: CastorbeanCyc enzyme list, placed on PMN pathways by enzyme name (computationally predicted pathway/genome database)

Steps:
1. quercetin + 3'-phosphoadenylyl-sulfate => H+ + adenosine 3',5'-bisphosphate + quercetin 3-sulfate (EC 2.8.2.25)
   enzyme: quercetin 3-sulfotransferase, encoded by 30138.T000107, 30138.T000111, 29709.T000022, 29790.T000017, 29823.T000012, 29889.T000100
2. quercetin 3-sulfate + 3'-phosphoadenylyl-sulfate => adenosine 3',5'-bisphosphate + H+ + quercetin-3,3'-bissulfate (EC 2.8.2.26)
   no enzyme is linked to this step in the database
3. quercetin-3,3'-bissulfate + 3'-phosphoadenylyl-sulfate => adenosine 3',5'-bisphosphate + quercetin 3,3',7-trissulfate (EC 2.8.2.28)
   no enzyme is linked to this step in the database
4. quercetin 3,3',7-trissulfate + 3'-phosphoadenylyl-sulfate => adenosine 3',5'-bisphosphate + H+ + quercetin 3, 3', 4', 7-tetrasulfate
   no enzyme is linked to this step in the database
5. quercetin 3-sulfate + 3'-phosphoadenylyl-sulfate => adenosine 3',5'-bisphosphate + H+ + quercetin-3,4'-bissulfate (EC 2.8.2.27)
   enzyme: quercetin 3-sulfate 4'-sulfotransferase, encoded by 30138.T000106
   follows step 1
6. quercetin-3,4'-bissulfate + 3'-phosphoadenylyl-sulfate => adenosine 3',5'-bisphosphate + quercetin 3, 4', 7-trisulfate
   no enzyme is linked to this step in the database
7. quercetin 3, 4', 7-trisulfate + 3'-phosphoadenylyl-sulfate => adenosine 3',5'-bisphosphate + H+ + quercetin 3, 3', 4', 7-tetrasulfate
   no enzyme is linked to this step in the database
8. S-adenosyl-L-methionine + quercetin => H+ + isorhamnetin + S-adenosyl-L-homocysteine (EC 2.1.1.42)
   enzyme: quercetin 3'-O-methyltransferase, encoded by 29912.T000134, 29912.T000135
9. isorhamnetin + 3'-phosphoadenylyl-sulfate => adenosine 3',5'-bisphosphate + H+ + isorhamnetin 3-sulfate
   no enzyme is linked to this step in the database
10. isorhamnetin 3-sulfate + 3'-phosphoadenylyl-sulfate => H+ + adenosine 3',5'-bisphosphate + isorhamnetin 3, 4'-bisulfate
   no enzyme is linked to this step in the database

Genes (9): 30138.T000107, 30138.T000111, 29709.T000022, 29790.T000017, 29823.T000012, 29889.T000100, 30138.T000106, 29912.T000134, 29912.T000135

The pathway described above is: quercetin sulfate biosynthesis

Identifier: PWY-6199
Synonyms: quercetin sulphate biosynthesis
Pathway class: Flavonol Biosynthesis
Linked pathways: quercetin -> flavonol biosynthesis -> quercetin glycoside biosynthesis (Arabidopsis) -> methylquercetin biosynthesis
Evidence in the reference record: experimental
References: PMID 17095238, 1309801, 1741382, 16666908

Summary (from the reference record of this pathway):
Flavonoids are a class of plant secondary metabolites widely distributed in the plant kingdom. Over 10,000 flavonoids have been described in the literature [PMID 17587669]. They display important functions as attractants for pollinators, protective agents against UV light and various pathogens, antibiotics, and signal molecules involved in symbiosis with Rhizobia. Apart from their biological functions, they are also known for their antioxidant and anticancer and other bioactivities in humans. Flavonoids are usually found as water-soluble glycosides. However, the occurrence of methoxylated, acylated or sulfated derivatives of flavonoids have also been reported in plants. The presence of over 80 different flavonoids sulfates has been reported from various plant species. Enzymatic sulfonation of flavonoids is catalyzed by a family of sulfotransferases (STs) that transfer the sulfonate group of 3'-phosphoadenylyl-sulfate to the hydroxyl group of a flavonoid to produce a sulfate flavonoid ester.
